Organism: Ruminococcus bromii. Proteins placed by automatic annotation (unreviewed entries).

Sub-pathway: L-homoserine from L-aspartate
Step 1 of 3: aspartate kinase (EC 2.7.2.4). Genes: ask (RBATCC27255_00773, A0A2N0UWP2)
  L-aspartate + ATP = 4-phospho-L-aspartate + ADP [RHEA:23776]
Step 3 of 3: homoserine dehydrogenase (EC 1.1.1.3). Genes: hom (RBATCC27255_00774, A0A2N0UWL0)
  L-homoserine + NADP(+) = L-aspartate 4-semialdehyde + NADPH + H(+) [RHEA:15761]

Sub-pathway: L-methionine from L-homocysteine (MetH route)
Step 1 of 1: methionine synthase (EC 2.1.1.13). Genes: metH (RBATCC27255_01738, A0A2N0UIQ6)
  (6S)-5-methyl-5,6,7,8-tetrahydrofolate + L-homocysteine = (6S)-5,6,7,8-tetrahydrofolate + L-methionine [RHEA:11172]

Sub-pathway: O-acetyl-L-homoserine from L-homoserine
Step 1 of 1: homoserine O-acetyltransferase (EC 2.3.1.31). Genes: metA (RBATCC27255_01836, A0A2N0UJ22)
  L-homoserine + acetyl-CoA = O-acetyl-L-homoserine + CoA [RHEA:13701]

Pathway: L-methionine biosynthesis via de novo pathway (amino-acid biosynthesis) in Ruminococcus bromii.
